Pyridoxal 5'-phosphate salvage in Martelella lutilitoris

Class: Cofactor metabolism. Proteins placed by automatic annotation (unreviewed entries).

Sub-pathway: pyridoxal 5'-phosphate from pyridoxine 5'-phosphate
Step 1 of 1: pyridoxal 5'-phosphate synthase (EC 1.4.3.5). Genes: pdxH (FF124_09655, A0A5C4JR83)
  pyridoxine 5'-phosphate + O2 = pyridoxal 5'-phosphate + H2O2 [RHEA:15149]
  pyridoxamine 5'-phosphate + O2 + H2O = pyridoxal 5'-phosphate + H2O2 + NH4(+) [RHEA:15817]
